CTP biosynthesis via de novo pathway in Psychrobacillus lasiicapitis

Class: Pyrimidine metabolism. Proteins placed by automatic annotation (unreviewed entries).

Sub-pathway: UDP from UMP (UMPK route)
Step 1 of 1: UMP kinase (EC 2.7.4.22). Genes: pyrH (FG382_04995, A0A544TF47)
  UMP + ATP = UDP + ADP [RHEA:24400]

Sub-pathway: CTP from UDP
Step 2 of 2: CTP synthase (glutamine hydrolyzing) (EC 6.3.4.2). Genes: pyrG (FG382_05755, A0A544TC36)
  UTP + L-glutamine + ATP + H2O = CTP + L-glutamate + ADP + phosphate + 2 H(+) [RHEA:26426]
  L-glutamine + H2O = L-glutamate + NH4(+) [RHEA:15889]
  UTP + NH4(+) + ATP = CTP + ADP + phosphate + 2 H(+) [RHEA:16597]
